Organism: Homo sapiens

Components:
- HOXA3 (Homeobox protein Hox-A3, UniProt O43365)
- GUSB (Beta-glucuronidase, UniProt P08236)

hu.MAP: huMAP3_02349.1
Evidence: machine learning method evidence used in automatic assertion (ECO:0008004)

Complex: Predicted complex GUSB-HOXA3
Complex Portal accession: CPX-13774